Terpenoid backbone biosynthesis in Prevotella salivae DSM 15606
Subsystem of AGORA2 Prevotella salivae DSM 15606, a genome-scale metabolic model of Prevotella salivae DSM 15606, version 2.01. It holds 10 reactions and 7 genes.
Reactions are grouped by the subsystem they have in other AGORA2 strains.

1. 1-deoxy-D-xylulose 5-phosphate synthase, EC 4.1.3.37
   Glyceraldehyde 3-phosphate + H+ + Pyruvate => CO2 + 1-deoxy-D-xylulose 5-phosphate  (cytoplasm)
   Genes: 888832.3.1678.peg
   MetaNetX MNXR55306

2. 1-deoxy-D-xylulose reductoisomerase, reversible, EC 1.1.1.267
   1-deoxy-D-xylulose 5-phosphate + H+ + NADPH <=> 2-C-methyl-D-erythritol 4-phosphate + NADP+  (cytoplasm)
   Genes: 888832.3.peg.1106
   MetaNetX MNXR1818

3. 2-C-methyl-D-erythritol 4-phosphate cytidylyltransferase, EC 2.7.7.60
   2-C-methyl-D-erythritol 4-phosphate + CTP + H+ => 4-(cytidine 5-diphospho)-2-C-methyl-D-erythritol + Diphosphate  (cytoplasm)
   Genes: 888832.3.peg.1194
   MetaNetX MNXR69431

4. 4-(cytidine 5-diphospho)-2-C-methyl-D-erythritol kinase, EC 2.7.1.148
   4-(cytidine 5-diphospho)-2-C-methyl-D-erythritol + ATP => 2-phospho-4-(cytidine 5-diphospho)-2-C-methyl-D-erythritol + ADP + H+  (cytoplasm)
   Genes: 888832.3.peg.2366
   MetaNetX MNXR1102

5. 2-C-methyl-D-erythritol 2,4-cyclodiphosphate synthase, EC 4.6.1.12
   2-phospho-4-(cytidine 5-diphospho)-2-C-methyl-D-erythritol => 2-C-methyl-D-erythritol 2,4-cyclodiphosphate + CMP  (cytoplasm)
   Genes: 888832.3.peg.1204
   MetaNetX MNXR3474

6. 2C-methyl-D-erythritol 2,4 cyclodiphosphate dehydratase, EC 1.17.7.1
   2-C-methyl-D-erythritol 2,4-cyclodiphosphate + NADH => 1-hydroxy-2-methyl-2-(E)-butenyl 4-diphosphate + H2O + NAD+  (cytoplasm)
   Genes: 888832.3.peg.826
   MetaNetX MNXR55700

7. 1-hydroxy-2-methyl-2-(E)-butenyl 4-diphosphate reductase (dmpp), EC 1.17.1.2
   1-hydroxy-2-methyl-2-(E)-butenyl 4-diphosphate + H+ + NADH => Dimethylallyl diphosphate + H2O + NAD+  (cytoplasm)
   Genes: 888832.3.peg.2218
   MetaNetX MNXR68731

8. 4-hydroxy-3-methylbut-2-enyl diphosphate reductase (NADP), reversible, EC 1.17.1.2
   1-hydroxy-2-methyl-2-(E)-butenyl 4-diphosphate + H+ + NADPH <=> Dimethylallyl diphosphate + H2O + NADP+  (cytoplasm)
   Genes: 888832.3.peg.2218
   MetaNetX MNXR71767

9. 1-hydroxy-2-methyl-2-(E)-butenyl 4-diphosphate reductase (ipdp), EC 1.17.1.2
   1-hydroxy-2-methyl-2-(E)-butenyl 4-diphosphate + H+ + NADH => H2O + Isopentenyl diphosphate + NAD+  (cytoplasm)
   Genes: 888832.3.peg.2218
   MetaNetX MNXR55660

10. isopentenyl-diphosphateNAD(P)+ oxidoreductase, EC 1.17.1.2
   1-hydroxy-2-methyl-2-(E)-butenyl 4-diphosphate + H+ + NADPH => H2O + Isopentenyl diphosphate + NADP+  (cytoplasm)
   Genes: 888832.3.peg.2218
   MetaNetX MNXR57060

Genes: 888832.3.peg.2366, 888832.3.peg.2218, 888832.3.peg.1106, 888832.3.1678.peg, 888832.3.peg.826, 888832.3.peg.1204, 888832.3.peg.1194